Vitamin B12 metabolism in Prevotella shahii JCM 12083
Subsystem of AGORA2 Prevotella shahii JCM 12083, a genome-scale metabolic model of Prevotella shahii JCM 12083, version 2.01. It holds 9 reactions and 5 genes.
Reactions are grouped by the subsystem they have in other AGORA2 strains.

1. Cobinamide adenyltransferase, EC 2.5.1.17
   ATP + Cobinamide + H+ ⇌ Adenosyl cobinamide + triphosphate(5-)  (cytoplasm)

2. Adenosyl cobinamide kinase, EC 2.7.1.156
   Adenosyl cobinamide + ATP → Adenosyl cobinamide phosphate + ADP + H+  (cytoplasm)
   Genes: g.242275.CDS.1752

3. Adenosyl cobinamide phosphate guanyltransferase, EC 2.7.1.156
   Adenosyl cobinamide phosphate + GTP + H+ → Adenosine-GDP-cobinamide + Diphosphate  (cytoplasm)
   Genes: g.242275.CDS.1752

4. Adenosylcobalamin 5-phosphate synthase, EC 3.1.3.73
   Adenosine-GDP-cobinamide + N1-(alpha-D-ribosyl)-5,6-dimethylbenzimidazole → Adenosylcobalamin + GMP + H+  (cytoplasm)
   Genes: g.242275.CDS.1987

5. Adenosyl cobinamide kinase (GTP), EC 2.7.1.156
   Adenosyl cobinamide + GTP → Adenosyl cobinamide phosphate + GDP + H+  (cytoplasm)
   Genes: g.242275.CDS.1752

6. precorrin-8X methylmutase, EC 5.4.1.2
   cobalt-precorrin 8 ⇌ Cobyrinate  (cytoplasm)
   Genes: g.242275.CDS.472

7. Oxygen Independent coproporphyrinogen-III oxidase, EC 1.3.99.22
   2 S-Adenosyl-L-methionine + Coproporphyrinogen III → 2 CO2 + 2 5-Deoxyadenosine + 2 L-methionine + Protoporphyrinogen IX  (cytoplasm)
   Genes: g.242275.CDS.3271

8. precorrin-8X methylmutase, EC 5.4.1.2
   H+ + Precorrin 8 → Hydrogenobyrinate  (cytoplasm)
   Genes: g.242275.CDS.472

9. alpha-ribazole 5-phosphate phosphatase, EC 3.1.3.-
   N1-(5-Phospho-alpha-D-ribosyl)-5,6-dimethylbenzimidazole + H2O → phosphate + N1-(alpha-D-ribosyl)-5,6-dimethylbenzimidazole  (cytoplasm)
   Genes: g.242275.CDS.1012

Genes: g.242275.CDS.1752, g.242275.CDS.1987, g.242275.CDS.472, g.242275.CDS.3271, g.242275.CDS.1012